# Carbapenem biosynthesis - Desulfitobacterium metallireducens
KEGG pathway dmt00332
Organism: Desulfitobacterium metallireducens (Prokaryotes > Bacteria > Clostridia > Desulfitobacterium)
The steps and any description are KEGG's general ones. This genome's genes are matched to them by orthology.
Class: Metabolism > Biosynthesis of other secondary metabolites

[Reactions]
  L-Glutamate => L-Glutamyl 5-phosphate. ATP + L-Glutamate <=> ADP + L-Glutamyl 5-phosphate (R00239, EC 2.7.2.11). Catalysed by glutamate 5-kinase: DESME_05765.
  L-Glutamyl 5-phosphate => L-Glutamate 5-semialdehyde. L-Glutamate 5-semialdehyde + Orthophosphate + NADP+ <=> L-Glutamyl 5-phosphate + NADPH + H+ (R03313, EC 1.2.1.41). Catalysed by glutamate-5-semialdehyde dehydrogenase: proA (DESME_05770).
